Organism: Pandoraea faecigallinarum. Proteins placed by automatic annotation (unreviewed entries).

Sub-pathway: AMP from ADP
Step 1 of 1: adenylate kinase (EC 2.7.4.3). Genes: adk (AB870_06430, A0A0H3WTG8)
  AMP + ATP = 2 ADP [RHEA:12973]

Sub-pathway: AMP from adenine
Step 1 of 1: adenine phosphoribosyltransferase (EC 2.4.2.7). Genes: apt (AB870_14180, A0A0H3X1V4)
  AMP + diphosphate = 5-phospho-alpha-D-ribose 1-diphosphate + adenine [RHEA:16609]

Pathway: AMP biosynthesis via salvage pathway (purine metabolism) in Pandoraea faecigallinarum.
